Fat digestion and absorption - Panthera pardus (leopard)
KEGG pathway ppad04975
Organism: Panthera pardus (leopard) (Eukaryotes > Animals > Mammals > Carnivora)
Derived from the reference map by orthology, which does not show that the pathway is active here.
Class: Organismal Systems > Digestive system

Interactions and regulation (reference wiring, genes placed by orthology):
* FABP2 binds Fatty acid.
* FABP1 binds Fatty acid.

Genes:
* ACAT2 (109245390): acetyl-CoA acetyltransferase, cytosolic [K00626; EC 2.3.1.9]
* ACAT1 (109278703): acetyl-CoA acetyltransferase, mitochondrial isoform X1 [K00626; EC 2.3.1.9]
* PLA2G3 (109253611): secretory phospholipase A2 [K01047; EC 3.1.1.4]
* PLA2G12B (109264399): secretory phospholipase A2 [K01047; EC 3.1.1.4]
* PLA2G2E (109274233): secretory phospholipase A2 [K01047; EC 3.1.1.4]
* 109274235: secretory phospholipase A2 [K01047; EC 3.1.1.4]
* PLA2G2D (109274236): secretory phospholipase A2 [K01047; EC 3.1.1.4]
* PLA2G2F (109274237): secretory phospholipase A2 [K01047; EC 3.1.1.4]
* PLA2G2C (109274238): secretory phospholipase A2 [K01047; EC 3.1.1.4]
* PLA2G1B (109277541): secretory phospholipase A2 [K01047; EC 3.1.1.4]
* 109278362: secretory phospholipase A2 [K01047; EC 3.1.1.4]
* PLPP1 (109246335): phospholipid phosphatase 1 isoform X1 [K01080; EC 3.1.3.4, 3.1.3.113, 3.1.3.114, 3.1.3.115]
* PLPP2 (109257719): phospholipid phosphatase 2 isoform X1 [K01080; EC 3.1.3.4, 3.1.3.113, 3.1.3.114, 3.1.3.115]
* PLPP3 (109266799): phospholipid phosphatase 3 isoform X1 [K01080; EC 3.1.3.4, 3.1.3.113, 3.1.3.114, 3.1.3.115]
* ABCA1 (109270041): ATP-binding cassette, subfamily A (ABC1), member 1 [K05641]
* ABCG5 (109276604): ATP-binding cassette, subfamily G (WHITE), member 5 (sterolin 1) [K05683]
* ABCG8 (109276477): ATP-binding cassette, subfamily G (WHITE), member 8 (sterolin 2) [K05684]
* CD36 (109268146): platelet glycoprotein 4 [K06259]
* SLC27A1 (109247580): solute carrier family 27 (fatty acid transporter), member 1/4 [K08745; EC 6.2.1.-]
* SLC27A4 (109250070): solute carrier family 27 (fatty acid transporter), member 1/4 [K08745; EC 6.2.1.-]
* FABP1 (109264262): fatty acid-binding protein 1, liver [K08750]
* FABP2 (109248711): fatty acid-binding protein 2, intestinal [K08751]
* APOA1 (109278595): apolipoprotein A-I [K08757]
* APOA4 (109278598): apolipoprotein A-IV [K08760]
* DGAT1 (109258372): diacylglycerol O-acyltransferase 1 [K11155; EC 2.3.1.20, 2.3.1.75, 2.3.1.76]
* DGAT2 (109267215): diacylglycerol O-acyltransferase 2 [K11160; EC 2.3.1.20, 2.3.1.75]
* CEL (109249979): bile salt-stimulated lipase [K12298; EC 3.1.1.3, 3.1.1.13]
* AGPAT2 (109258777): lysophosphatidate acyltransferase [K13509; EC 2.3.1.51]
* AGPAT1 (109260526): lysophosphatidate acyltransferase [K13509; EC 2.3.1.51]
* SCARB1 (109277768): scavenger receptor class B member 1 isoform X1 [K13885]
* PNLIP (109272947): pancreatic triacylglycerol lipase [K14073; EC 3.1.1.3]
* PNLIPRP1 (109272946): pancreatic lipase-related protein 1 [K14074; EC 3.1.1.3]
* 109272948: pancreatic lipase-related protein 2 [K14075; EC 3.1.1.3]
* 109255386: gastric triacylglycerol lipase [K14452; EC 3.1.1.3]
* GOT2 (109270834): aspartate aminotransferase, mitochondrial [K14455; EC 2.6.1.1]
* MOGAT3 (109250532): 2-acylglycerol O-acyltransferase 3 [K14456; EC 2.3.1.20, 2.3.1.22]
* MOGAT2 (109267216): 2-acylglycerol O-acyltransferase 2 [K14457; EC 2.3.1.22]
* CLPS (109271508): colipase [K14460]
* NPC1L1 (109267918): Niemann-Pick C1-like protein 1 [K14461]
* APOB (109267831): apolipoprotein B-100 isoform X1 [K14462]
* MTTP (109247228): microsomal triglyceride transfer protein large subunit [K14463]
